Pathway: Exopolysaccharide biosynthesis - Marivivens sp. JLT3646
KEGG pathway don00543
Organism: Marivivens sp. JLT3646 (Prokaryotes > Bacteria > Alphaproteobacteria > Marivivens)
Projected from a reference pathway through KEGG orthologs, so not all of it need apply to this organism.
Class: Metabolism > Glycan biosynthesis and metabolism

[Genes]
- BSK21_15425: hypothetical protein [K02851; EC 2.7.8.33, 2.7.8.35]
- BSK21_07670: serine O-acetyltransferase [K00640; EC 2.3.1.30]
